Protein lipoylation via exogenous pathway in Cettia cetti

Class: Protein modification. Proteins placed by automatic annotation (unreviewed entries).

Sub-pathway: protein N(6)-(lipoyl)lysine from lipoate
Step 2 of 2: lipoyl amidotransferase (EC 2.3.1.200). Genes: Lipt1 (CETCET_R08462, A0A7L3R4M8)
  N(6)-[(R)-lipoyl]-L-lysyl-[glycine-cleavage complex H protein] + L-lysyl-[lipoyl-carrier protein] = L-lysyl-[glycine-cleavage complex H protein] + N(6)-[(R)-lipoyl]-L-lysyl-[lipoyl-carrier protein] [RHEA:16413]
  (R)-lipoyl-5'-AMP + L-lysyl-[lipoyl-carrier protein] = N(6)-[(R)-lipoyl]-L-lysyl-[lipoyl-carrier protein] + AMP + 2 H(+) [RHEA:20473]
